Organism: Beta vulgaris subsp. vulgaris
Source: MapMan bin assignment (MapMan store resource 534)

Methyl-tetrahydrofolate-dependent synthase (2):
bv5_109920_wtzp, bv7_171610_sytp

MapMan bin: Amino acid metabolism > aspartate group amino acid biosynthesis > aspartate-derived amino acids > methionine > L-homocysteine S-methyltransferase activities
Identifier: 4.2.2.6.2
Parent bin: Amino acid metabolism > aspartate group amino acid biosynthesis > aspartate-derived amino acids > methionine
Child terms with annotated genes: Amino acid metabolism > aspartate group amino acid biosynthesis > aspartate-derived amino acids > methionine > L-homocysteine S-methyltransferase activities > methyl-tetrahydrofolate-dependent methionine synthase (2)
